Inositol phosphate metabolism - Moraxella cuniculi
KEGG pathway mcun00562
Organism: Moraxella cuniculi (Prokaryotes > Bacteria > other Gammaproteobacteria > Moraxella)
Derived from the reference map by orthology, which does not show that the pathway is active here.
Class: Metabolism > Carbohydrate metabolism

Reactions:
- 1D-myo-Inositol 3-phosphate => myo-Inositol. 1D-myo-Inositol 3-phosphate + H2O <=> myo-Inositol + Orthophosphate (R01187, EC 3.1.3.25). Catalysed by myo-inositol-1(or 4)-monophosphatase: suhB (NCTC10297_00756).
- Inositol 1-phosphate => myo-Inositol. Inositol 1-phosphate + H2O <=> myo-Inositol + Orthophosphate (R01185, EC 3.1.3.25). Catalysed by myo-inositol-1(or 4)-monophosphatase: suhB.
- Glycerone phosphate => D-Glyceraldehyde 3-phosphate. D-Glyceraldehyde 3-phosphate <=> Glycerone phosphate (R01015, EC 5.3.1.1). Catalysed by triosephosphate isomerase (TIM): tpiA (NCTC10297_00640).
- myo-Inositol 4-phosphate => myo-Inositol. myo-Inositol 4-phosphate + H2O <=> myo-Inositol + Orthophosphate (R01186, EC 3.1.3.25). Catalysed by myo-inositol-1(or 4)-monophosphatase: suhB.
